Organism: Geococcyx californianus. Proteins placed by automatic annotation (unreviewed entries).

Sub-pathway: 5-aminolevulinate from glycine
Step 1 of 1: 5-aminolevulinate synthase (EC 2.3.1.37). Genes: Alas1 (GEOCAL_R09233, A0A7K4J927)
  succinyl-CoA + glycine + H(+) = 5-aminolevulinate + CO2 + CoA [RHEA:12921]

Sub-pathway: coproporphyrinogen-III from 5-aminolevulinate
Step 1 of 4: porphobilinogen synthase (EC 4.2.1.24). Genes: Alad (GEOCAL_R11320, A0A7K4JBH1)
  2 5-aminolevulinate = porphobilinogen + 2 H2O + H(+) [RHEA:24064]
Step 2 of 4: hydroxymethylbilane synthase (EC 2.5.1.61). Genes: Hmbs (GEOCAL_R01258, A0A7K4JSP0)
  4 porphobilinogen + H2O = hydroxymethylbilane + 4 NH4(+) [RHEA:13185]
Step 3 of 4: uroporphyrinogen-III synthase (EC 4.2.1.75). Genes: Uros (GEOCAL_R05025, A0A7K4JBB1)
  hydroxymethylbilane = uroporphyrinogen III + H2O [RHEA:18965]
Step 4 of 4: uroporphyrinogen decarboxylase (EC 4.1.1.37). Genes: Urod (GEOCAL_R06604, A0A7K4IZX7)
  uroporphyrinogen III + 4 H(+) = coproporphyrinogen III + 4 CO2 [RHEA:19865]
  uroporphyrinogen I + 4 H(+) = coproporphyrinogen I + 4 CO2 [RHEA:31239]

Sub-pathway: protoporphyrinogen-IX from coproporphyrinogen-III (O2 route)
Step 1 of 1: coproporphyrinogen oxidase (EC 1.3.3.3). Genes: Cpox (GEOCAL_R11925, A0A7K4JT06)
  coproporphyrinogen III + O2 + 2 H(+) = protoporphyrinogen IX + 2 CO2 + 2 H2O [RHEA:18257]

Sub-pathway: protoporphyrin-IX from protoporphyrinogen-IX
Step 1 of 1: protoporphyrinogen oxidase (EC 1.3.3.4). Genes: Ppox (GEOCAL_R13437, A0A7K4JMA5)
  protoporphyrinogen IX + 3 O2 = protoporphyrin IX + 3 H2O2 [RHEA:25576]

Pathway: protoporphyrin-IX biosynthesis (porphyrin-containing compound metabolism) in Geococcyx californianus.
